A KEGG organism pathway
Organism: Acidianus sp. HS-5 (Prokaryotes > Archaea > Thermoproteota > Acidianus)
Derived from the reference map by orthology, which does not show that the pathway is active here.

Reaction sequence 1 (genes listed for only part of it)
Step 1: Geranylgeranyl diphosphate => Prephytoene diphosphate. 2 Geranylgeranyl diphosphate <=> Diphosphate + Prephytoene diphosphate (R02065, EC 2.5.1.32). Catalysed by 15-cis-phytoene synthase: HS5_02330.
Step 2: Prephytoene diphosphate => 15-cis-Phytoene. Prephytoene diphosphate <=> Diphosphate + 15-cis-Phytoene (R04218, EC 2.5.1.32). Catalysed by 15-cis-phytoene synthase: HS5_02330.
Step 3: 15-cis-Phytoene => 15,9'-dicis-Phytofluene. Reaction R09653. No gene is listed for this step.
Step 4: 15,9'-dicis-Phytofluene => 9,15,9'-tricis-zeta-Carotene. Reaction R09654. No gene is listed for this step.
Step 5: 9,15,9'-tricis-zeta-Carotene => 9,9'-dicis-zeta-Carotene. Reaction R09655. No gene is listed for this step.
Step 6: 9,9'-dicis-zeta-Carotene => 7,9,9'-tricis-Neurosporene. Reaction R09656. No gene is listed for this step.
Step 7: 7,9,9'-tricis-Neurosporene => 7,9,7',9'-tetracis-Lycopene. Reaction R09658. No gene is listed for this step.
Step 8: 7,9,7',9'-tetracis-Lycopene => Lycopene. Reaction R07512. No gene is listed for this step.
Step 9: From the product of step 2: 15-cis-Phytoene => all-trans-Phytofluene. 15-cis-Phytoene + Acceptor <=> all-trans-Phytofluene + Reduced acceptor (R09692, EC 1.3.99.28, 1.3.99.29, 1.3.99.31). Catalysed by phytoene desaturase: HS5_02310.
Step 10: all-trans-Phytofluene => all-trans-zeta-Carotene. all-trans-Phytofluene + Acceptor <=> all-trans-zeta-Carotene + Reduced acceptor (R04787, EC 1.3.99.28, 1.3.99.29, 1.3.99.31). Catalysed by phytoene desaturase: HS5_02310.
Step 11: all-trans-zeta-Carotene => all-trans-Neurosporene. all-trans-zeta-Carotene + Reduced acceptor + Oxygen <=> all-trans-Neurosporene + 2 H2O + Acceptor (R04798, EC 1.3.99.26, 1.3.99.28, 1.3.99.31). Catalysed by phytoene desaturase: HS5_02310.
Step 12: all-trans-Neurosporene => Lycopene. all-trans-Neurosporene + Reduced acceptor + Oxygen <=> Lycopene + Acceptor + 2 H2O (R04800, EC 1.3.99.26, 1.3.99.31). Catalysed by phytoene desaturase: HS5_02310.

Reaction sequence 2 (genes listed for only part of it)
Step 1: Lycopene => gamma-Carotene. Reaction R05341. No gene is listed for this step.
Step 2: gamma-Carotene => beta-Carotene. Reaction R03824. No gene is listed for this step.
Step 3: beta-Carotene => beta-Cryptoxanthin. beta-Carotene + 2 Reduced ferredoxin + H+ + Oxygen <=> beta-Cryptoxanthin + 2 Oxidized ferredoxin + H2O (R07558, EC 1.14.15.24). Catalysed by beta-carotene 3-hydroxylase: crtZ (HS5_02320).
Step 4: beta-Cryptoxanthin => Zeaxanthin. beta-Cryptoxanthin + 2 Reduced ferredoxin + H+ + Oxygen <=> Zeaxanthin + 2 Oxidized ferredoxin + H2O (R07559, EC 1.14.15.24). Catalysed by beta-carotene 3-hydroxylase: crtZ.

Further reactions
alpha-Carotene => Zeinoxanthin. alpha-Carotene + 2 Reduced ferredoxin + H+ + Oxygen <=> Zeinoxanthin + 2 Oxidized ferredoxin + H2O (R07530, EC 1.14.15.24). Catalysed by beta-carotene 3-hydroxylase: crtZ.
Canthaxanthin => Phoenicoxanthin. Canthaxanthin + 2 Reduced ferredoxin + H+ + Oxygen <=> Phoenicoxanthin + 2 Oxidized ferredoxin + H2O (R07568, EC 1.14.15.24). Catalysed by beta-carotene 3-hydroxylase: crtZ.
Phoenicoxanthin => Astaxanthin. Phoenicoxanthin + 2 Reduced ferredoxin + H+ + Oxygen <=> Astaxanthin + 2 Oxidized ferredoxin + H2O (R07572, EC 1.14.15.24). Catalysed by beta-carotene 3-hydroxylase: crtZ.
Prephytoene diphosphate => 15-cis-Phytoene. Prephytoene diphosphate <=> all-trans-Phytoene + Diphosphate (R07270, EC 2.5.1.32). Catalysed by 15-cis-phytoene synthase: HS5_02330.
alpha-Cryptoxanthin => Lutein. alpha-Cryptoxanthin + 2 Reduced ferredoxin + H+ + Oxygen <=> Lutein + 2 Oxidized ferredoxin + H2O (R07851, EC 1.14.15.24). Catalysed by beta-carotene 3-hydroxylase: crtZ.
Echinenone => 3'-Hydroxyechinenone. Echinenone + 2 Reduced ferredoxin + H+ + Oxygen <=> 3'-Hydroxyechinenone + 2 Oxidized ferredoxin + H2O (R07561, EC 1.14.15.24). Catalysed by beta-carotene 3-hydroxylase: crtZ.
3'-Hydroxyechinenone => Adonixanthin. 3'-Hydroxyechinenone + 2 Reduced ferredoxin + H+ + Oxygen <=> Adonixanthin + 2 Oxidized ferredoxin + H2O (R07569, EC 1.14.15.24). Catalysed by beta-carotene 3-hydroxylase: crtZ.
Echinenone => 3-Hydroxyechinenone. Echinenone + 2 Reduced ferredoxin + H+ + Oxygen <=> 3-Hydroxyechinenone + 2 Oxidized ferredoxin + H2O (R07562, EC 1.14.15.24). Catalysed by beta-carotene 3-hydroxylase: crtZ.
3-Hydroxyechinenone => Adonixanthin. 3-Hydroxyechinenone + 2 Reduced ferredoxin + H+ + Oxygen <=> Adonixanthin + 2 Oxidized ferredoxin + H2O (R07570, EC 1.14.15.24). Catalysed by beta-carotene 3-hydroxylase: crtZ.

This pathway is Carotenoid biosynthesis - Acidianus sp. HS-5.
KEGG pathway acih00906
Class: Metabolism > Metabolism of terpenoids and polyketides

Modules complete in this genome
Lycopene biosynthesis, geranylgeranyl-PP => lycopene (M00097)
